Organism: Shewanella maritima. Proteins placed by automatic annotation (unreviewed entries).

Sub-pathway: phenylpyruvate from prephenate
Step 1 of 1: prephenate dehydratase (EC 4.2.1.51). Genes: EXU30_15535 (A0A411PK50)
  prephenate + H(+) = 3-phenylpyruvate + CO2 + H2O [RHEA:21648]

Pathway: L-phenylalanine biosynthesis (amino-acid biosynthesis) in Shewanella maritima.
